Vitamin B6 metabolism - Pectobacterium atrosepticum JG10-08
KEGG pathway patr00750
Organism: Pectobacterium atrosepticum JG10-08 (Prokaryotes > Bacteria > Enterobacteria > Pectobacterium)
Projected from a reference pathway through KEGG orthologs, so not all of it need apply to this organism.
Class: Metabolism > Metabolism of cofactors and vitamins

[Pyridoxal phosphate biosynthesis, erythrose-4P => pyridoxal-P (module M00124, complete in this genome)]
1) D-Erythrose 4-phosphate <=> 4-Phospho-D-erythronate. D-Erythrose 4-phosphate + NAD+ + H2O <=> 4-Phospho-D-erythronate + NADH + H+ (R01825, EC 1.2.1.72). Catalysed by D-erythrose 4-phosphate dehydrogenase: gapA (EV46_19190).
2) 4-Phospho-D-erythronate <=> 2-Oxo-3-hydroxy-4-phosphobutanoate. 4-Phospho-D-erythronate + NAD+ <=> 2-Oxo-3-hydroxy-4-phosphobutanoate + NADH + H+ (R04210, EC 1.1.1.290). Catalysed by erythronate-4-phosphate dehydrogenase: EV46_15130.
3) 2-Oxo-3-hydroxy-4-phosphobutanoate <=> O-Phospho-4-hydroxy-L-threonine. O-Phospho-4-hydroxy-L-threonine + 2-Oxoglutarate <=> 2-Oxo-3-hydroxy-4-phosphobutanoate + L-Glutamate (R05085, EC 2.6.1.52). Catalysed by phosphoserine aminotransferase: EV46_12540.
4) O-Phospho-4-hydroxy-L-threonine => 2-Amino-3-oxo-4-phosphonooxybutyrate. O-Phospho-4-hydroxy-L-threonine + NAD+ <=> 2-Amino-3-oxo-4-phosphonooxybutyrate + NADH + H+ (R05681, EC 1.1.1.262). Catalysed by 4-hydroxythreonine-4-phosphate dehydrogenase: pdxA (EV46_18920).
5) 2-Amino-3-oxo-4-phosphonooxybutyrate => 3-Amino-2-oxopropyl phosphate. 2-Amino-3-oxo-4-phosphonooxybutyrate <=> 3-Amino-2-oxopropyl phosphate + CO2 (R07406, EC 1.1.1.262). Catalysed by 4-hydroxythreonine-4-phosphate dehydrogenase: pdxA.
6) 3-Amino-2-oxopropyl phosphate => Pyridoxine phosphate. 3-Amino-2-oxopropyl phosphate + 1-Deoxy-D-xylulose 5-phosphate <=> Pyridoxine phosphate + Orthophosphate + 2 H2O (R05838, EC 2.6.99.2). Catalysed by pyridoxine 5-phosphate synthase: EV46_16235.
7) Pyridoxine phosphate => Pyridoxal phosphate. Pyridoxine phosphate + Oxygen <=> Hydrogen peroxide + Pyridoxal phosphate (R00278, EC 1.4.3.5). Catalysed by pyridoxamine 5'-phosphate oxidase: EV46_09305.

[Further reactions]
* O-Phospho-4-hydroxy-L-threonine => 4-Hydroxy-L-threonine. O-Phospho-4-hydroxy-L-threonine + H2O <=> 4-Hydroxy-L-threonine + Orthophosphate (R05086, EC 4.2.3.1). Catalysed by threonine synthase: EV46_19070.
* Pyridoxal => Pyridoxal phosphate. ATP + Pyridoxal <=> ADP + Pyridoxal phosphate (R00174, EC 2.7.1.35). Catalysed by pyridoxine kinase: EV46_09315.
* Pyridoxal phosphate => Pyridoxal. Pyridoxal phosphate + H2O <=> Pyridoxal + Orthophosphate (R00173, EC 3.1.3.74). Catalysed by pyridoxal phosphatase: EV46_07095; sugar-phosphatase / pyridoxal phosphatase: EV46_20760.
* Pyridoxine <=> Pyridoxal. Pyridoxine + Oxygen <=> Pyridoxal + Hydrogen peroxide (R01711, EC 1.4.3.5). Catalysed by pyridoxamine 5'-phosphate oxidase: EV46_09305.
* Pyridoxine => Pyridoxine phosphate. ATP + Pyridoxine <=> ADP + Pyridoxine phosphate (R01909, EC 2.7.1.35). Catalysed by pyridoxine kinase: EV46_09315.
* Pyridoxine phosphate => Pyridoxine. Pyridoxine + Orthophosphate <=> Pyridoxine phosphate + H2O (R01911, EC 3.1.3.74). Catalysed by sugar-phosphatase / pyridoxal phosphatase: EV46_20760.
* Pyridoxamine phosphate => Pyridoxal phosphate. Pyridoxamine phosphate + H2O + Oxygen <=> Pyridoxal phosphate + Ammonia + Hydrogen peroxide (R00277, EC 1.4.3.5). Catalysed by pyridoxamine 5'-phosphate oxidase: EV46_09305.
* Pyridoxamine <=> Pyridoxal. Pyridoxamine + H2O + Oxygen <=> Pyridoxal + Ammonia + Hydrogen peroxide (R01710, EC 1.4.3.5). Catalysed by pyridoxamine 5'-phosphate oxidase: EV46_09305.
* Pyridoxamine => Pyridoxamine phosphate. ATP + Pyridoxamine <=> ADP + Pyridoxamine phosphate (R02493, EC 2.7.1.35). Catalysed by pyridoxine kinase: EV46_09315.

[Modules complete in this genome]
* Pyridoxal phosphate biosynthesis, erythrose-4P => pyridoxal-P (M00124)
